Organism: Streptosporangium becharense. Proteins placed by automatic annotation (unreviewed entries).

Sub-pathway: CoA from (R)-pantothenate
Step 1 of 5: pantothenate kinase (EC 2.7.1.33). Genes: coaX (F4562_003682, A0A7W9IH62), coaA (F4562_002631, A0A7W9MGM0)
  (R)-pantothenate + ATP = (R)-4'-phosphopantothenate + ADP + H(+) [RHEA:16373]
Step 3 of 5: phosphopantothenoylcysteine decarboxylase (EC 4.1.1.36); phosphopantothenate--cysteine ligase (CTP) (EC 6.3.2.5). Genes: coaBC (F4562_001430, A0A7W9MFI8)
  N-[(R)-4-phosphopantothenoyl]-L-cysteine + H(+) = (R)-4'-phosphopantetheine + CO2 [RHEA:16793]
  (R)-4'-phosphopantothenate + L-cysteine + CTP = N-[(R)-4-phosphopantothenoyl]-L-cysteine + CMP + diphosphate + H(+) [RHEA:19397]
Step 4 of 5: pantetheine-phosphate adenylyltransferase (EC 2.7.7.3). Genes: coaD (F4562_004565, A0A7W9MIG6)
  (R)-4'-phosphopantetheine + ATP + H(+) = 3'-dephospho-CoA + diphosphate [RHEA:19801]
Step 5 of 5: dephospho-CoA kinase (EC 2.7.1.24). Genes: coaE (F4562_001292, A0A7W9MEX3)
  3'-dephospho-CoA + ATP = ADP + CoA + H(+) [RHEA:18245]

Pathway: coenzyme A biosynthesis (cofactor biosynthesis) in Streptosporangium becharense.
